Protein glycosylation in Methanosphaera stadtmanae DSM 3091

Class: Protein modification. Proteins placed by automatic annotation (unreviewed entries).

Other members. Genes: Msp_0368 (Q2NHD2)
